Organism: Paludifilum halophilum. Proteins placed by automatic annotation (unreviewed entries).

Sub-pathway: UDP-N-acetyl-alpha-D-glucosamine from N-acetyl-alpha-D-glucosamine 1-phosphate
Step 1 of 1: UDP-N-acetylglucosamine diphosphorylase (EC 2.7.7.23); glucosamine-1-phosphate N-acetyltransferase (EC 2.3.1.157). Genes: glmU (CHM34_16805, A0A235B325)
  N-acetyl-alpha-D-glucosamine 1-phosphate + UTP + H(+) = UDP-N-acetyl-alpha-D-glucosamine + diphosphate [RHEA:13509]
  alpha-D-glucosamine 1-phosphate + acetyl-CoA = N-acetyl-alpha-D-glucosamine 1-phosphate + CoA + H(+) [RHEA:13725]

Pathway: UDP-N-acetyl-alpha-D-glucosamine biosynthesis (nucleotide-sugar biosynthesis) in Paludifilum halophilum.
